AGORA2 Paenibacillus ihumii DSM 100664: Cell wall biosynthesis
Organism: Paenibacillus ihumii DSM 100664
62 reactions and 44 genes.
Reactions are grouped by the subsystem they have in other AGORA2 strains.

1. N-acetylmuramate 6-phosphate hydrolase, EC 4.2.1.126
   N-acetylmuramate 6-phosphate + Water -> N-acetyl-D-glucosamine 6-phosphate(2-) + D-lactate  (cytoplasm)
   Genes: BN2762_RS14230

2. N-Acetyl-D-glucosamine(anhydrous)N-Acetylmuramyl-tripeptide amidase
   N-Acetyl-D-glucosamine(anhydrous)N-Acetylmuramyl-tripeptide + Water -> L-alanine-D-glutamate-meso-2,6-diaminoheptanedioate + N-Acetyl-D-glucosamine(anhydrous)N-Acetylmuramic acid  (cytoplasm)
   Genes: BN2762_RS05750 or BN2762_RS00380 or BN2762_RS12300 or BN2762_RS15500 or BN2762_RS12390 or BN2762_RS24190 or BN2762_RS15510 or BN2762_RS21700 or BN2762_RS24205 or BN2762_RS20045

3. N-Acetyl-D-glucosamine(anhydrous)N-Acetylmuramyl-tetrapeptide amidase
   N-Acetyl-D-glucosamine(anhydrous)N-Acetylmuramyl-tetrapeptide + Water -> L-alanine-D-glutamate-meso-2,6-diaminoheptanedioate-D-alanine + N-Acetyl-D-glucosamine(anhydrous)N-Acetylmuramic acid  (cytoplasm)
   Genes: BN2762_RS12300 or BN2762_RS05750 or BN2762_RS00380 or BN2762_RS12390 or BN2762_RS24190 or BN2762_RS15500 or BN2762_RS15510 or BN2762_RS24205 or BN2762_RS20045 or BN2762_RS21700

4. N-Acetyl-D-glucosamine(anhydrous)N-Acetylmuramyl-tetrapeptide beta -1,4-N-acetylglucosaminidase
   N-Acetyl-D-glucosamine(anhydrous)N-Acetylmuramyl-tetrapeptide + Water -> N-acetyl-D-glucosamine + 1,6-anhydrous-N-Acetylmuramyl-tetrapeptide  (cytoplasm)
   Genes: BN2762_RS14530

5. anhydrous-N-Acetylmuramyl-tetrapeptide amidase
   1,6-anhydrous-N-Acetylmuramyl-tetrapeptide + Water -> L-alanine-D-glutamate-meso-2,6-diaminoheptanedioate-D-alanine + 1,6-anhydrous-N-Acetylmuramate  (cytoplasm)
   Genes: BN2762_RS05750 or BN2762_RS00380 or BN2762_RS12300 or BN2762_RS15500 or BN2762_RS24190 or BN2762_RS12390 or BN2762_RS15510 or BN2762_RS21700 or BN2762_RS20045 or BN2762_RS24205

6. anhydrous-N-Acetylmuramyl-tripeptide amidase
   1,6-anhydrous-N-Acetylmuramyl-tripeptide + Water -> L-alanine-D-glutamate-meso-2,6-diaminoheptanedioate + 1,6-anhydrous-N-Acetylmuramate  (cytoplasm)
   Genes: BN2762_RS12300 or BN2762_RS00380 or BN2762_RS05750 or BN2762_RS12390 or BN2762_RS24190 or BN2762_RS15500 or BN2762_RS15510 or BN2762_RS20045 or BN2762_RS24205 or BN2762_RS21700

7. CDP-glycerol polyglycerophosphate glycerophosphotransferase
   N-Acetyl-beta-D-mannosaminyl-1,4-N-acetyl-D- glucosaminyldiphosphoundecaprenol + 45 CDPglycerol <-> 45 CMP + 45 proton + Prenol-45n teichoic acid  (cytoplasm)

8. D-alanine-polyphosphoribitol ligase
   45 D-alanine + 45 ATP + Prenol-45n teichoic acid -> 45 AMP + 45 Water + 45 Diphosphate + Prenol-45n teichoic acid-alanine substituted  (cytoplasm)

9. Teichoic acid D-alanine substituted export
   Peptidoglycan polymer (n-1 subunits) + Prenol-45n teichoic acid-alanine substituted <-> glycerol teichoic acid (n=45), linked, D-ala substituted + Undecaprenyl phosphate  (cytoplasm)
   Genes: BN2762_RS05355

10. UDP-N-acetylglucosamine:undecaprenylphosphate N-acetylglucosamine -1-phosphate transferase, EC 2.7.8.33
   UDP-N-acetyl-alpha-D-glucosamine(2-) + Undecaprenyl phosphate -> UMP + Undecaprenyl diphospho N-acetyl-glucosamine  (cytoplasm)
   Genes: BN2762_RS19135 or BN2762_RS05820

11. Minor teichoic acid synthesis (n=30)
   Water + 30 UDP-N-acetyl-D-galactosamine(2-) + 30 UDPglucose <-> minor teichoic acid (acetylgalactosamine glucose phosphate, n=30) + 30 UDP + 30 UMP  (cytoplasm)

12. phospho-N-acetylmuramoyl-pentapeptide-transferase (gamma-glutamate), EC 2.7.8.13
   UDP-N-acetylmuramoyl-L-alanyl-gamma-D-glutamyl-L-lysyl-D-alanyl-D-alanine + Undecaprenyl phosphate -> Undecaprenyl-diphospho-N-acetylmuramoyl-L-alanyl-gamma-D-glutamyl-L-lysyl-D-alanyl-D-alanine + UMP  (cytoplasm)
   Genes: BN2762_RS13455

13. UDP-N-acetylglucosamine-N-acetylmuramyl-(pentapeptide)pyrophosphoryl-undecaprenol N-acetylglucosamine transferase, EC 2.4.1.227
   Undecaprenyl-diphospho-N-acetylmuramoyl-L-alanyl-gamma-D-glutamyl-L-lysyl-D-alanyl-D-alanine + UDP-N-acetyl-alpha-D-glucosamine(2-) -> proton + Undecaprenyl-diphospho-N-acetylmuramoyl-(N-acetylglucosamine)-L-alanyl-gamma-D-glutamyl-L-lysyl-D-alanyl-D-alanine + UDP  (cytoplasm)
   Genes: BN2762_RS13470

14. glutamine synthetase (uaaGgla), EC 6.3.1.2
   ATP + Ammonium + Undecaprenyl-diphospho-N-acetylmuramoyl-(N-acetylglucosamine)-L-alanyl-gamma-D-glutamyl-L-lysyl-D-alanyl-D-alanine -> ADP + proton + hydrogenphosphate + Undecaprenyl-diphospho-N-acetylmuramoyl-(N-acetylglucosamine)-L-alanyl-D-isoglutaminyl-L-lysyl-D-alanyl-D-alanine  (cytoplasm)
   Genes: BN2762_RS16180

15. phospho-N-acetylmuramoyl-pentapeptide-transferase (meso-2,6-diaminopimelate), EC 2.7.8.13
   Undecaprenyl phosphate + UDP-N-acetylmuramoyl-L-alanyl-D-glutamyl-meso-2,6-diaminopimeloyl-D-alanyl-D-alanine -> Undecaprenyl-diphospho-N-acetylmuramoyl-L-alanyl-D-glutamyl-meso-2,6-diaminopimeloyl-D-alanyl-D-alanine + UMP  (cytoplasm)
   Genes: BN2762_RS13455

16. UDP-N-acetylglucosamine-N-acetylmuramyl-(pentapeptide)pyrophosphoryl-undecaprenol N-acetylglucosamine transferase, EC 2.4.1.227
   UDP-N-acetyl-alpha-D-glucosamine(2-) + Undecaprenyl-diphospho-N-acetylmuramoyl-L-alanyl-D-glutamyl-meso-2,6-diaminopimeloyl-D-alanyl-D-alanine -> proton + Undecaprenyl-diphospho-N-acetylmuramoyl-(N-acetylglucosamine)-L-ala-D-glu-meso-2,6-diaminopimeloyl-D-ala-D-ala + UDP  (cytoplasm)
   Genes: BN2762_RS13470

17. glutamine synthetase (uaagmda), EC 6.3.1.2
   ATP + Ammonium + Undecaprenyl-diphospho-N-acetylmuramoyl-(N-acetylglucosamine)-L-ala-D-glu-meso-2,6-diaminopimeloyl-D-ala-D-ala -> ADP + proton + hydrogenphosphate + Undecaprenyl-diphospho-N-acetylmuramoyl-(N-acetylglucosamine)-L-alanyl-D-glutaminyl-meso-2,6-diaminopimeloyl-D-alanyl-D-alanine  (cytoplasm)
   Genes: BN2762_RS16180

18. Peptidoglycan subunit synthesis
   Peptidoglycan polymer (n-1 subunits) + proton + Undecaprenyl-diphospho-N-acetylmuramoyl-(N-acetylglucosamine)-L-ala-D-glu-meso-2,6-diaminopimeloyl-D-ala-D-ala -> Peptidoglycan polymer (n subunits) + Carbon dioxide + Undecaprenyl diphosphate  (cytoplasm)
   Genes: BN2762_RS13935 or BN2762_RS02390 or BN2762_RS16145

19. undecaprenyl-diphosphatase, EC 3.6.1.27
   Water + Undecaprenyl diphosphate -> proton + hydrogenphosphate + Undecaprenyl phosphate  (cytoplasm)
   Genes: BN2762_RS15435 or BN2762_RS17590 or BN2762_RS21360

20. Teichoic acid glucose substituted export
   Peptidoglycan polymer (n-1 subunits) + Prenol-45n teichoic acid-glucose substituted <-> glycerol teichoic acid (n=45), linked, glucose substituted + Undecaprenyl phosphate  (cytoplasm)
   Genes: BN2762_RS05355

21. Teichoic acid unsubstituted export
   Peptidoglycan polymer (n-1 subunits) + Prenol-45n teichoic acid <-> glycerol teichoic acid (n=45), linked, unsubstituted + Undecaprenyl phosphate  (cytoplasm)
   Genes: BN2762_RS05355

22. Polyglycerol-phosphate alpha-glucosyltransferase
   Prenol-45n teichoic acid + 45 UDPglucose <-> 45 proton + Prenol-45n teichoic acid-glucose substituted + 45 UDP  (cytoplasm)

23. glucosamine-1-phosphate N-acetyltransferase, EC 2.3.1.157
   Acetyl-CoA + D-Glucosamine 1-phosphate -> N-Acetyl-D-glucosamine 1-phosphate + Coenzyme A + proton  (cytoplasm)
   Genes: BN2762_RS02035 and BN2762_RS02035

24. glutamine synthetase (uaaAgld), EC 6.3.1.2
   ATP + Ammonium + Undecaprenyl-diphospho-N-acetylmuramoyl-(N-acetylglucosamine)-L-alanyl-D-glutamyl-L-lysyl-D-alanyl-D-alanine -> ADP + proton + hydrogenphosphate + Undecaprenyl-diphospho-N-acetylmuramoyl-(N-acetylglucosamine)-L-alanyl-D-glutaminyl-L-lysyl-D-alanyl-D-alanine  (cytoplasm)
   Genes: BN2762_RS16180

25. isoheptadecanoyl-UDP-glucosyltransferase (monoglucosyl)
   1,2-Diisoheptadecanoyl-sn-glycerol + UDPglucose <-> proton + Monoglucosyl-1,2 diisoheptadecanoylglycerol + UDP  (cytoplasm)
   Genes: BN2762_RS08415 or BN2762_RS22260 or BN2762_RS03770

26. isoheptadecanoyl-UDP-glucosyltransferase (diglucosyl)
   Monoglucosyl-1,2 diisoheptadecanoylglycerol + UDPglucose <-> Diglucosyl-1,2 diisoheptadecanoylglycerol + proton + UDP  (cytoplasm)
   Genes: BN2762_RS03770 or BN2762_RS08415 or BN2762_RS22260

27. isopentadecanoyl-UDP-glucosyltransferase (monoglucosyl)
   1,2-Diisopentadecanoyl-sn-glycerol + UDPglucose <-> proton + Monoglucosyl-1,2 diisopentadecanoylglycerol + UDP  (cytoplasm)
   Genes: BN2762_RS03770 or BN2762_RS22260 or BN2762_RS08415

28. isopentadecanoyl-UDP-glucosyltransferase (diglucosyl)
   Monoglucosyl-1,2 diisopentadecanoylglycerol + UDPglucose <-> Diglucosyl-1,2 diisopentadecanoylglycerol + proton + UDP  (cytoplasm)
   Genes: BN2762_RS03770 or BN2762_RS22260 or BN2762_RS08415

29. isotetradecanoyl-UDP-glucosyltransferase (monoglucosyl)
   1,2-Diisotetradecanoyl-sn-glycerol + UDPglucose <-> proton + Monoglucosyl-1,2 diisotetradecanoylglycerol + UDP  (cytoplasm)
   Genes: BN2762_RS03770 or BN2762_RS08415 or BN2762_RS22260

30. isotetradecanoyl-UDP-glucosyltransferase (diglucosyl)
   Monoglucosyl-1,2 diisotetradecanoylglycerol + UDPglucose <-> Diglucosyl-1,2 diisotetradecanoylglycerol + proton + UDP  (cytoplasm)
   Genes: BN2762_RS22260 or BN2762_RS08415 or BN2762_RS03770

31. isohexadecanoyl-UDP-glucosyltransferase (monoglucosyl)
   1,2-Diisohexadecanoyl-sn-glycerol + UDPglucose <-> proton + Monoglucosyl-1,2 diisohexadecanoylglycerol + UDP  (cytoplasm)
   Genes: BN2762_RS03770 or BN2762_RS22260 or BN2762_RS08415

32. isohexadecanoyl-UDP-glucosyltransferase (diglucosyl)
   Monoglucosyl-1,2 diisohexadecanoylglycerol + UDPglucose <-> Diglucosyl-1,2 diisohexadecanoylglycerol + proton + UDP  (cytoplasm)
   Genes: BN2762_RS08415 or BN2762_RS22260 or BN2762_RS03770

33. murein D,D-carboxypeptidase (murein5px4p) (periplasm)
   Water + two disacharide linked murein units, pentapeptide crosslinked tetrapeptide (A2pm->D-ala) (middle of chain) <-> D-alanine + two disacharide linked murein units, tetrapeptide corsslinked tetrapeptide (A2pm->D-ala) (middle of chain)  (cytoplasm)
   Genes: BN2762_RS19890 or BN2762_RS06180 or BN2762_RS02265 or BN2762_RS14850 or BN2762_RS18400 or BN2762_RS14945

34. murein D,D-carboxypeptidase (murein5p4p) (periplasm)
   Water + two linked disacharide pentapeptide and tetrapeptide murein units (uncrosslinked, middle of chain) <-> D-alanine + two linked disacharide tetrapeptide murein units (uncrosslinked, middle of chain)  (cytoplasm)
   Genes: BN2762_RS14850 or BN2762_RS02265 or BN2762_RS06180 or BN2762_RS19890 or BN2762_RS14945 or BN2762_RS18400

35. Stearoyl-lipoteichoic acid synthesis n=24 unlinked D-alanine substituted
   24 D-alanine + 24 ATP + Stearoyllipoteichoic acid (n=24), linked, unsubstituted -> 24 AMP + 24 Water + 24 Diphosphate + Stearoyllipoteichoic acid (n=24), linked, D-alanine substituted  (cytoplasm)

36. murein D,D-endopeptidase (murein4px4p) (periplasm)
   Water + two disacharide linked murein units, tetrapeptide corsslinked tetrapeptide (A2pm->D-ala) (middle of chain) <-> two linked disacharide tetrapeptide murein units (uncrosslinked, middle of chain)  (cytoplasm)
   Genes: BN2762_RS14945 or BN2762_RS18400 or BN2762_RS02265 or BN2762_RS14850 or BN2762_RS06180 or BN2762_RS19890

37. murein D,D-endopeptidase (murein4px4px4p) (periplasm)
   Water + three disacharide linked murein units (tetrapeptide crosslinked tetrapeptide (A2pm->D-ala) & tetrapeptide corsslinked tetrapepti... <Preview truncated at 128 characters> <-> three disacharide linked murein units (tetrapeptide crosslinked tetrapeptide (A2pm->D-ala), one uncrosslinked tetrapaptide) (mid... <Preview truncated at 128 characters>  (cytoplasm)
   Genes: BN2762_RS02265 or BN2762_RS14850 or BN2762_RS06180 or BN2762_RS19890 or BN2762_RS14945 or BN2762_RS18400

38. Myristoyl-UDP-glucosyltransferase monoglucosyl
   1,2-Diacyl-sn-glycerol (ditetradecanoyl, n-C14:0) + UDPglucose <-> proton + Monoglucosyl-1,2 dimyristoylglycerol + UDP  (cytoplasm)
   Genes: BN2762_RS08415 or BN2762_RS22260 or BN2762_RS03770

39. Myristoyl-UDP-glucosyltransferase diglucosyl
   Monoglucosyl-1,2 dimyristoylglycerol + UDPglucose <-> Diglucosyl-1,2 dimyristoylglycerol + proton + UDP  (cytoplasm)
   Genes: BN2762_RS03770 or BN2762_RS22260 or BN2762_RS08415

40. phosphoglucosamine mutase, EC 5.4.2.10
   D-Glucosamine 1-phosphate <-> D-Glucosamine 6-phosphate  (cytoplasm)
   Genes: BN2762_RS01805

41. Palmitoyl-UDP-glucosyltransferase monoglucosyl
   1,2-Diacyl-sn-glycerol (dihexadecanoyl, n-C16:0) + UDPglucose <-> proton + Monoglucosyl-1,2 dipalmitoylglycerol + UDP  (cytoplasm)
   Genes: BN2762_RS22260 or BN2762_RS08415 or BN2762_RS03770

42. Palmitoyl-UDP-glucosyltransferase diglucosyl
   Monoglucosyl-1,2 dipalmitoylglycerol + UDPglucose <-> Diglucosyl-1,2 dipalmitoylglycerol + proton + UDP  (cytoplasm)
   Genes: BN2762_RS08415 or BN2762_RS22260 or BN2762_RS03770

43. Stearoyl-UDP-glucosyltransferase monoglucosyl
   1,2-Diacyl-sn-glycerol (dioctadecanoyl, n-C18:0) + UDPglucose -> proton + Monoglucosyl-1,2 distearoylglycerol + UDP  (cytoplasm)
   Genes: BN2762_RS03770 or BN2762_RS08415 or BN2762_RS22260

44. Stearoyl-UDP-glucosyltransferase diglucosyl
   Monoglucosyl-1,2 distearoylglycerol + UDPglucose -> Diglucosyl-1,2 distearoylglycerol + proton + UDP  (cytoplasm)
   Genes: BN2762_RS03770 or BN2762_RS08415 or BN2762_RS22260

45. stearoyl-lipoteichoic acid synthesis (n=24), linked, unsubstituted, EC 2.7.8.12
   24 CDPglycerol + Diglucosyl-1,2 distearoylglycerol <-> 24 CMP + 24 proton + Stearoyllipoteichoic acid (n=24), linked, unsubstituted  (cytoplasm)

46. Stearoyl-lipoteichoic acsd synthesis n=24 linked glucose substituted
   Stearoyllipoteichoic acid (n=24), linked, unsubstituted + 24 UDPglucose <-> 24 proton + Stearoyllipoteichoic acid (n=24), linked, glucose substituted + 24 UDP  (cytoplasm)

47. stearoyl-lipoteichoic acid synthesis (n=24), linked, N-acetylglucosamine substituted, EC 2.7.8.-
   Stearoyllipoteichoic acid (n=24), linked, unsubstituted + 24 UDP-N-acetyl-alpha-D-glucosamine(2-) <-> 24 proton + Stearoyllipoteichoic acid (n=24), linked, N-acetyl-D-glucosamine + 24 UDP  (cytoplasm)
   Genes: BN2762_RS05820 or BN2762_RS19135

48. DTDP-4-Dehydrorhamnose 3, 5-Epimerase, EC 5.1.3.13
   dTDP-4-dehydro-6-deoxy-alpha-D-glucose(2-) -> dTDP-4-dehydro-6-deoxy-L-mannose(2-)  (cytoplasm)
   Genes: BN2762_RS05310

49. dTDP-6-deoxy-L-mannose:NADP+ 4-oxidoreductase
   GDP-L-rhamnose + Nicotinamide adenine dinucleotide phosphate <-> GDP-4-oxo-L-rhamnose + proton + Nicotinamide adenine dinucleotide phosphate - reduced  (cytoplasm)
   Genes: BN2762_RS05300 or BN2762_RS23050

50. myristoyl-lipoteichoic acid synthesis (n=24), linked, N-acetylglucosamine substituted, EC 2.7.8.-
   Myristoyllipoteichoic acid (n=24), linked, unsubstituted + 24 UDP-N-acetyl-alpha-D-glucosamine(2-) <-> 24 proton + Myristoyllipoteichoic acid (n=24), linked, N-acetyl-D-glucosamine + 24 UDP  (cytoplasm)
   Genes: BN2762_RS19135 or BN2762_RS05820

51. palmitoyl-lipoteichoic acid synthesis (n=24), linked, N-acetylglucosamine substituted, EC 2.7.8.-
   Palmitoyllipoteichoic acid (n=24), linked, unsubstituted + 24 UDP-N-acetyl-alpha-D-glucosamine(2-) <-> 24 proton + Palmitoyllipoteichoic acid (n=24), linked, N-acetyl-D-glucosamine + 24 UDP  (cytoplasm)
   Genes: BN2762_RS19135 or BN2762_RS05820

52. anteisopentadecanoyl-lipoteichoic acid synthesis (n=24), linked, N-acetylglucosamine substituted, EC 2.7.8.-
   Anteisopentadecanoyllipoteichoic acid (n=24), linked, unsubstituted + 24 UDP-N-acetyl-alpha-D-glucosamine(2-) <-> Anteisopentadecanoyllipoteichoic acid (n=24), linked, N-acetyl-D-glucosamine + 24 proton + 24 UDP  (cytoplasm)
   Genes: BN2762_RS05820 or BN2762_RS19135

53. isotetradecanoyl-lipoteichoic acid synthesis (n=24), linked, N-acetylglucosamine substituted, EC 2.7.8.-
   Isotetradecanoyllipoteichoic acid (n=24), linked, unsubstituted + 24 UDP-N-acetyl-alpha-D-glucosamine(2-) <-> 24 proton + Isotetradecanoyllipoteichoic acid (n=24), linked, N-acetyl-D-glucosamine + 24 UDP  (cytoplasm)
   Genes: BN2762_RS19135 or BN2762_RS05820

54. isopentadecanoyl-lipoteichoic acid synthesis (n=24), linked, N-acetylglucosamine substituted, EC 2.7.8.-
   Isopentadecanoyllipoteichoic acid (n=24), linked, unsubstituted + 24 UDP-N-acetyl-alpha-D-glucosamine(2-) <-> 24 proton + Isopentadecanoyllipoteichoic acid (n=24), linked, N-acetyl-D-glucosamine + 24 UDP  (cytoplasm)
   Genes: BN2762_RS05820 or BN2762_RS19135

55. isohexadecanoyl-lipoteichoic acid synthesis (n=24), linked, N-acetylglucosamine substituted, EC 2.7.8.-
   Isohexadecanoyllipoteichoic acid (n=24), linked, unsubstituted + 24 UDP-N-acetyl-alpha-D-glucosamine(2-) <-> 24 proton + Isohexadecanoyllipoteichoic acid (n=24), linked, N-acetyl-D-glucosamine + 24 UDP  (cytoplasm)
   Genes: BN2762_RS19135 or BN2762_RS05820

56. UDP-N-acetylmuramoyl-L-alanyl-D-glutamyl-L-lysine:alanyl-D-alanine
   D-Alanyl-D-alanine + ATP + UDP-N-acetylmuramoyl-L-alanyl-gamma-D-glutamyl-L-lysine <-> ADP + proton + hydrogenphosphate + UDP-N-acetylmuramoyl-L-alanyl-gamma-D-glutamyl-L-lysyl-D-alanyl-D-alanine  (cytoplasm)
   Genes: BN2762_RS13450

57. UDP-N-acetylenolpyruvoylglucosamine reductase, EC 1.1.1.158
   proton + Nicotinamide adenine dinucleotide phosphate - reduced + UDP-N-acetyl-3-O-(1-carboxyvinyl)-D-glucosamine -> Nicotinamide adenine dinucleotide phosphate + UDP-N-acetylmuramate  (cytoplasm)
   Genes: BN2762_RS13475

58. UDP-N-acetylmuramoyl-L-alanine synthetase, EC 6.3.2.8
   L-alanine + ATP + UDP-N-acetylmuramate -> ADP + proton + hydrogenphosphate + UDP-N-acetylmuramoyl-L-alanine  (cytoplasm)
   Genes: BN2762_RS02975

59. UDP-N-acetylmuramoyl-L-alanyl-D-glutamate synthetase, EC 6.3.2.9
   ATP + D-Glutamate + UDP-N-acetylmuramoyl-L-alanine -> ADP + proton + hydrogenphosphate + UDP-N-acetylmuramoyl-L-alanyl-D-glutamate  (cytoplasm)
   Genes: BN2762_RS13460

60. UDP-N-acetylmuramoyl-L-alanyl-D-glutamyl-meso-2,6-diaminopimelate synthetase, EC 6.3.2.13
   meso-2,6-Diaminoheptanedioate + ATP + UDP-N-acetylmuramoyl-L-alanyl-D-glutamate -> ADP + proton + hydrogenphosphate + UDP-N-acetylmuramoyl-L-alanyl-D-gamma-glutamyl-meso-2,6-diaminopimelate  (cytoplasm)
   Genes: BN2762_RS13445

61. UDP-N-acetylmuramoyl-L-alanyl-D-glutamyl-meso-2,6-diaminopimeloyl-D-alanyl-D-alanine synthetase, EC 6.3.2.15
   D-Alanyl-D-alanine + ATP + UDP-N-acetylmuramoyl-L-alanyl-D-gamma-glutamyl-meso-2,6-diaminopimelate -> ADP + proton + hydrogenphosphate + UDP-N-acetylmuramoyl-L-alanyl-D-glutamyl-meso-2,6-diaminopimeloyl-D-alanyl-D-alanine  (cytoplasm)
   Genes: BN2762_RS13450

62. URFGTT, EC 2.1.1.-
   2-Octaprenyl-6-methoxy-1,4-benzoquinone + S-Adenosyl-L-methionine -> 2-Octaprenyl-3-methyl-6-methoxy-1,4-benzoquinone + S-Adenosyl-L-homocysteine + proton  (cytoplasm)
   Genes: BN2762_RS15145